IMP biosynthesis via de novo pathway in Exobacillus caeni

Class: Purine metabolism. Proteins placed by automatic annotation (unreviewed entries).

Sub-pathway: IMP from 5-formamido-1-(5-phospho-D-ribosyl)imidazole-4-carboxamide
Step 1 of 1: IMP cyclohydrolase (EC 3.5.4.10); phosphoribosylaminoimidazolecarboxamide formyltransferase (EC 2.1.2.3). Genes: purH (FCL54_22975, A0A5R9F581)
  IMP + H2O = 5-formamido-1-(5-phospho-D-ribosyl)imidazole-4-carboxamide [RHEA:18445]
  (6R)-10-formyltetrahydrofolate + 5-amino-1-(5-phospho-beta-D-ribosyl)imidazole-4-carboxamide = 5-formamido-1-(5-phospho-D-ribosyl)imidazole-4-carboxamide + (6S)-5,6,7,8-tetrahydrofolate [RHEA:22192]

Sub-pathway: N(1)-(5-phospho-D-ribosyl)glycinamide from 5-phospho-alpha-D-ribose 1-diphosphate
Step 1 of 2: amidophosphoribosyltransferase (EC 2.4.2.14). Genes: purF (FCL54_22960, A0A5R9EUU3)
  5-phospho-beta-D-ribosylamine + L-glutamate + diphosphate = 5-phospho-alpha-D-ribose 1-diphosphate + L-glutamine + H2O [RHEA:14905]
Step 2 of 2: phosphoribosylamine--glycine ligase (EC 6.3.4.13). Genes: purD (FCL54_22980, A0A5R9EXS6)
  5-phospho-beta-D-ribosylamine + glycine + ATP = N(1)-(5-phospho-beta-D-ribosyl)glycinamide + ADP + phosphate + H(+) [RHEA:17453]

Sub-pathway: N(2)-formyl-N(1)-(5-phospho-D-ribosyl)glycinamide from N(1)-(5-phospho-D-ribosyl)glycinamide (10-formyl THF route)
Step 1 of 1: phosphoribosylglycinamide formyltransferase 1 (EC 2.1.2.2). Genes: purN (FCL54_22970, A0A5R9F3G4)
  N(1)-(5-phospho-beta-D-ribosyl)glycinamide + (6R)-10-formyltetrahydrofolate = N(2)-formyl-N(1)-(5-phospho-beta-D-ribosyl)glycinamide + (6S)-5,6,7,8-tetrahydrofolate + H(+) [RHEA:15053]

Sub-pathway: 5-amino-1-(5-phospho-D-ribosyl)imidazole from N(2)-formyl-N(1)-(5-phospho-D-ribosyl)glycinamide
Step 1 of 2: phosphoribosylformylglycinamidine synthase (EC 6.3.5.3). Genes: purL (FCL54_22955, A0A5R9EVZ3), purS (FCL54_22945, A0A5R9EWE8)
  N(2)-formyl-N(1)-(5-phospho-beta-D-ribosyl)glycinamide + L-glutamine + ATP + H2O = 2-formamido-N(1)-(5-O-phospho-beta-D-ribosyl)acetamidine + L-glutamate + ADP + phosphate + H(+) [RHEA:17129]
Step 1 of 2: phosphoribosylformylglycinamidine synthase (EC 6.3.5.3); glutaminase (EC 3.5.1.2). Genes: purQ (FCL54_22950, A0A5R9EY59)
  N(2)-formyl-N(1)-(5-phospho-beta-D-ribosyl)glycinamide + L-glutamine + ATP + H2O = 2-formamido-N(1)-(5-O-phospho-beta-D-ribosyl)acetamidine + L-glutamate + ADP + phosphate + H(+) [RHEA:17129]
  L-glutamine + H2O = L-glutamate + NH4(+) [RHEA:15889]
Step 2 of 2: phosphoribosylformylglycinamidine cyclo-ligase (EC 6.3.3.1). Genes: purM (FCL54_22965, A0A5R9F238)
  2-formamido-N(1)-(5-O-phospho-beta-D-ribosyl)acetamidine + ATP = 5-amino-1-(5-phospho-beta-D-ribosyl)imidazole + ADP + phosphate + H(+) [RHEA:23032]

Sub-pathway: 5-amino-1-(5-phospho-D-ribosyl)imidazole-4-carboxylate from 5-amino-1-(5-phospho-D-ribosyl)imidazole (N5-CAIR route)
Step 1 of 2: 5-(carboxyamino)imidazole ribonucleotide synthase (EC 6.3.4.18). Genes: purK (FCL54_22930, A0A5R9EXR5)
  5-amino-1-(5-phospho-beta-D-ribosyl)imidazole + hydrogencarbonate + ATP = 5-carboxyamino-1-(5-phospho-D-ribosyl)imidazole + ADP + phosphate + 2 H(+) [RHEA:19317]
Step 2 of 2: 5-(carboxyamino)imidazole ribonucleotide mutase (EC 5.4.99.18). Genes: purE (FCL54_22925, A0A5R9F571)
  5-carboxyamino-1-(5-phospho-D-ribosyl)imidazole + H(+) = 5-amino-1-(5-phospho-D-ribosyl)imidazole-4-carboxylate [RHEA:13193]

Sub-pathway: 5-amino-1-(5-phospho-D-ribosyl)imidazole-4-carboxamide from 5-amino-1-(5-phospho-D-ribosyl)imidazole-4-carboxylate
Step 1 of 2: phosphoribosylaminoimidazolesuccinocarboxamide synthase (EC 6.3.2.6). Genes: purC (FCL54_22940, A0A5R9F0M3)
  5-amino-1-(5-phospho-D-ribosyl)imidazole-4-carboxylate + L-aspartate + ATP = (2S)-2-[5-amino-1-(5-phospho-beta-D-ribosyl)imidazole-4-carboxamido]succinate + ADP + phosphate + 2 H(+) [RHEA:22628]
Step 2 of 2: adenylosuccinate lyase (EC 4.3.2.2). Genes: purB (FCL54_22935, A0A5R9EV80)
  N(6)-(1,2-dicarboxyethyl)-AMP = fumarate + AMP [RHEA:16853]
  (2S)-2-[5-amino-1-(5-phospho-beta-D-ribosyl)imidazole-4-carboxamido]succinate = 5-amino-1-(5-phospho-beta-D-ribosyl)imidazole-4-carboxamide + fumarate [RHEA:23920]
